Vitamin B2 (riboflavin) metabolism

Organism: Dictyostelium discoideum
Source: Reactome R-DDI-196843; GO: riboflavin metabolic process (GO:0006771)

Inferred computationally, by protein orthology, from the curated human pathway; names of forms and residue numbers follow that pathway's proteins.

Part of: Metabolism of water-soluble vitamins and cofactors

PMID: 4915004

Steps in order:

Step 1: FLAD1 phosphorylates FMN
Reaction: FMN + ATP + H+ => FAD(3-) + PPi
Takes place in: cytosol
Enzyme or catalyst: FLAD1 (DDB_G0282955), FMN adenylyltransferase activity (EC 2.7.7.2)
PMID: 16643857
Followed by: step 2

Step 2: 2xENPP1 hydrolyzes FAD to FMN
Reaction: FAD(3-) + H2O => FMN + AMP + 2 H+
Takes place in: cytosol
Enzyme or catalyst: 2xENPP1 [plasma membrane], dinucleotide phosphatase activity (EC 3.6.1.9)
Where:
  2xENPP1 = complex of 2 ENPP1 (DDB_G0285897)
PMID: 8001561
Followed by: step 1

Participating genes (2): DDB_G0282955, DDB_G0285897